# Cell cycle organisation > mitosis and meiosis > sister chromatid separation > cohesin loading

Organism: Cenchrus purpureus
Source: MapMan bin assignment (PLAZA 5.0)

Cell cycle organisation > mitosis and meiosis > sister chromatid separation > cohesin loading > SCC2-SCC4 adherin complex (3):
GWHGAORA025059 GWHGAORA060486 GWHGAORA023429

Cell cycle organisation > mitosis and meiosis > sister chromatid separation > cohesin loading > adherin-recruiting kinase (CDC7) (2):
- GWHGAORA028336
- GWHGAORA052774

Identifier: 13.3.4.2
Parent bin: Cell cycle organisation > mitosis and meiosis > sister chromatid separation
Child terms with annotated genes: Cell cycle organisation > mitosis and meiosis > sister chromatid separation > cohesin loading > SCC2-SCC4 adherin complex (3); Cell cycle organisation > mitosis and meiosis > sister chromatid separation > cohesin loading > adherin-recruiting kinase (CDC7) (2)
